MapMan bin: DNA damage response > nucleotide excision repair (NER) > XPF-ERCC1 DNA repair endonuclease complex
Species: Brachypodium distachyon
Database: MapMan bin assignment (PLAZA 5.0)
Identifier: 14.6.4
Parent bin: DNA damage response > nucleotide excision repair (NER)
Child terms with annotated genes: DNA damage response > nucleotide excision repair (NER) > XPF-ERCC1 DNA repair endonuclease complex > endonuclease component XPF (1); DNA damage response > nucleotide excision repair (NER) > XPF-ERCC1 DNA repair endonuclease complex > scaffolding component ERCC1 (1)

DNA damage response > nucleotide excision repair (NER) > XPF-ERCC1 DNA repair endonuclease complex > endonuclease component XPF (1):
LOC100820951

DNA damage response > nucleotide excision repair (NER) > XPF-ERCC1 DNA repair endonuclease complex > scaffolding component ERCC1 (1):
- LOC100833808 (DNA excision repair protein ERCC-1)
